N(7)-methylguanine-tRNA biosynthesis in Microbacterium protaetiae

Class: tRNA modification. Proteins placed by automatic annotation (unreviewed entries).

Member: tRNA (guanine(46)-N(7))-methyltransferase (EC 2.1.1.33). Genes: trmB (ET475_12430, A0A4V0YDH3)
  guanosine(46) in tRNA + S-adenosyl-L-methionine = N(7)-methylguanosine(46) in tRNA + S-adenosyl-L-homocysteine [RHEA:42708]
